# Protein translocation > nucleus > nucleocytoplasmic transport > nuclear pore complex (NPC) > cytoplasmic filaments

Organism: Selaginella moellendorffii
Source: MapMan bin assignment (PLAZA 5.0)

Protein translocation > nucleus > nucleocytoplasmic transport > nuclear pore complex (NPC) > cytoplasmic filaments > nucleoporin (NUP214) (1):
SMO167G0064

Identifier: 23.5.1.1.7
Parent bin: Protein translocation > nucleus > nucleocytoplasmic transport > nuclear pore complex (NPC)
Child terms with annotated genes: Protein translocation > nucleus > nucleocytoplasmic transport > nuclear pore complex (NPC) > cytoplasmic filaments > nucleoporin (NUP214) (1)
